A KEGG organism pathway
Organism: Ammonifex degensii (Prokaryotes > Bacteria > Clostridia > Ammonifex)
The steps and any description are KEGG's general ones. This genome's genes are matched to them by orthology.

## Interactions and regulation (reference wiring, genes placed by orthology)
- Adeg_0098 [acrA]/Adeg_1908 [acrA] binds Adeg_1907 [acrB].

## Genes
- Adeg_0189: cell wall hydrolase/autolysin [K01448; EC 3.5.1.28]
- Adeg_0213: N-acetylmuramoyl-L-alanine amidase [K01448; EC 3.5.1.28]
- Adeg_0477: N-acetylmuramoyl-L-alanine amidase [K01448; EC 3.5.1.28]
- Adeg_0904: cell wall hydrolase/autolysin [K01448; EC 3.5.1.28]
- Adeg_1654: cell wall hydrolase/autolysin [K01448; EC 3.5.1.28]
- Adeg_0476: ErfK/YbiS/YcfS/YnhG family protein [K19236]
- Adeg_0098: efflux transporter, RND family, MFP subunit [K03585]
- Adeg_1908: efflux transporter, RND family, MFP subunit [K03585]
- Adeg_1907: acriflavin resistance protein [K18138]

The pathway described above: Cationic antimicrobial peptide (CAMP) resistance - Ammonifex degensii
KEGG pathway adg01503
Class: Human Diseases > Drug resistance: antimicrobial
